EMBL GEMs Carnobacterium iners LMG26642: Central Metabolism
Organism: Carnobacterium iners LMG26642
3 reactions and 2 genes.
The model file names no subsystems; reactions are grouped by the subsystem or pathway that their identifiers have in BiGG, VMH, KEGG or MetaCyc, so a group may be only a fragment of its pathway.

1. Inositol 2-dehydrogenase (INS2D), EC 1.1.1.18
   Myo-Inositol + NAD+ -> H+ + NADH + 2-Inosose  (cytosol)
   Genes: WP_085559455.1

2. 2-ketoglutarate ferredoxin oxidoreductase (OOR2r)
   2-Oxoglutarate + CoA + Ferredoxin (oxidized form 4:2) -> CO2 + H+ + Succinyl-CoA + Ferredoxin (reduced form 4:2)  (cytosol)

3. Pyruvate,phosphate dikinase. (PPDK), EC 2.7.9.1
   ATP + Phosphate + Pyruvate -> AMP + H+ + Phosphoenolpyruvate + Diphosphate  (cytosol)
   Genes: WP_085559323.1